Organism: Tenacibaculum skagerrakense. Proteins placed by automatic annotation (unreviewed entries).

Sub-pathway: spermidine from putrescine
Step 1 of 1: spermidine synthase (EC 2.5.1.16). Genes: speE (EV195_105173, A0A4R2NSJ0)
  S-adenosyl 3-(methylsulfanyl)propylamine + putrescine = S-methyl-5'-thioadenosine + spermidine + H(+) [RHEA:12721]

Pathway: spermidine biosynthesis (amine and polyamine biosynthesis) in Tenacibaculum skagerrakense.
